Organism: Stieleria marina. Proteins placed by automatic annotation (unreviewed entries).

Sub-pathway: 5-amino-1-(5-phospho-D-ribosyl)imidazole from N(2)-formyl-N(1)-(5-phospho-D-ribosyl)glycinamide
Step 1 of 2: phosphoribosylformylglycinamidine synthase (EC 6.3.5.3). Genes: purL (K239x_11410, A0A517NPZ2)
  N(2)-formyl-N(1)-(5-phospho-beta-D-ribosyl)glycinamide + L-glutamine + ATP + H2O = 2-formamido-N(1)-(5-O-phospho-beta-D-ribosyl)acetamidine + L-glutamate + ADP + phosphate + H(+) [RHEA:17129]
Step 2 of 2: phosphoribosylformylglycinamidine cyclo-ligase (EC 6.3.3.1). Genes: purM (K239x_24150, A0A517NTM0)
  2-formamido-N(1)-(5-O-phospho-beta-D-ribosyl)acetamidine + ATP = 5-amino-1-(5-phospho-beta-D-ribosyl)imidazole + ADP + phosphate + H(+) [RHEA:23032]

Sub-pathway: 5-amino-1-(5-phospho-D-ribosyl)imidazole-4-carboxylate from 5-amino-1-(5-phospho-D-ribosyl)imidazole (N5-CAIR route)
Step 1 of 2: 5-(carboxyamino)imidazole ribonucleotide synthase (EC 6.3.4.18). Genes: purK (K239x_37270, A0A517NX66)
  5-amino-1-(5-phospho-beta-D-ribosyl)imidazole + hydrogencarbonate + ATP = 5-carboxyamino-1-(5-phospho-D-ribosyl)imidazole + ADP + phosphate + 2 H(+) [RHEA:19317]
Step 2 of 2: 5-(carboxyamino)imidazole ribonucleotide mutase (EC 5.4.99.18). Genes: purE (K239x_37280, A0A517NX97)
  5-carboxyamino-1-(5-phospho-D-ribosyl)imidazole + H(+) = 5-amino-1-(5-phospho-D-ribosyl)imidazole-4-carboxylate [RHEA:13193]

Sub-pathway: 5-amino-1-(5-phospho-D-ribosyl)imidazole-4-carboxamide from 5-amino-1-(5-phospho-D-ribosyl)imidazole-4-carboxylate
Step 1 of 2: phosphoribosylaminoimidazolesuccinocarboxamide synthase (EC 6.3.2.6). Genes: purC (K239x_37180, A0A517NX88)
  5-amino-1-(5-phospho-D-ribosyl)imidazole-4-carboxylate + L-aspartate + ATP = (2S)-2-[5-amino-1-(5-phospho-beta-D-ribosyl)imidazole-4-carboxamido]succinate + ADP + phosphate + 2 H(+) [RHEA:22628]
Step 2 of 2: adenylosuccinate lyase (EC 4.3.2.2). Genes: purB (K239x_35340, A0A517NWS0)
  N(6)-(1,2-dicarboxyethyl)-AMP = fumarate + AMP [RHEA:16853]
  (2S)-2-[5-amino-1-(5-phospho-beta-D-ribosyl)imidazole-4-carboxamido]succinate = 5-amino-1-(5-phospho-beta-D-ribosyl)imidazole-4-carboxamide + fumarate [RHEA:23920]

Sub-pathway: IMP from 5-formamido-1-(5-phospho-D-ribosyl)imidazole-4-carboxamide
Step 1 of 1: IMP cyclohydrolase (EC 3.5.4.10); phosphoribosylaminoimidazolecarboxamide formyltransferase (EC 2.1.2.3). Genes: purH (K239x_11490, A0A517NQ01)
  IMP + H2O = 5-formamido-1-(5-phospho-D-ribosyl)imidazole-4-carboxamide [RHEA:18445]
  (6R)-10-formyltetrahydrofolate + 5-amino-1-(5-phospho-beta-D-ribosyl)imidazole-4-carboxamide = 5-formamido-1-(5-phospho-D-ribosyl)imidazole-4-carboxamide + (6S)-5,6,7,8-tetrahydrofolate [RHEA:22192]

Sub-pathway: N(1)-(5-phospho-D-ribosyl)glycinamide from 5-phospho-alpha-D-ribose 1-diphosphate
Step 1 of 2: amidophosphoribosyltransferase (EC 2.4.2.14). Genes: purF (K239x_56240, A0A517P2J2)
  5-phospho-beta-D-ribosylamine + L-glutamate + diphosphate = 5-phospho-alpha-D-ribose 1-diphosphate + L-glutamine + H2O [RHEA:14905]
Step 2 of 2: phosphoribosylamine--glycine ligase (EC 6.3.4.13). Genes: purD (K239x_05660, A0A517NNC1)
  5-phospho-beta-D-ribosylamine + glycine + ATP = N(1)-(5-phospho-beta-D-ribosyl)glycinamide + ADP + phosphate + H(+) [RHEA:17453]

Pathway: IMP biosynthesis via de novo pathway (purine metabolism) in Stieleria marina.
